A KEGG organism pathway
Organism: Paraburkholderia phenoliruptrix (Prokaryotes > Bacteria > Betaproteobacteria > Paraburkholderia)
Projected from a reference pathway through KEGG orthologs, so not all of it need apply to this organism.

## Genes
BUPH_03723: flagellar hook-basal body complex protein FliE [K02408]
BUPH_03724: flagellar M-ring protein FliF [K02409]
BUPH_03725: flagellar motor switch protein FliG [K02410]
BUPH_03726: flagellar assembly protein FliH [K02411]
BUPH_03727: flagellum-specific ATP synthase [K02412; EC 7.4.2.8]
BUPH_03728: flagellar FliJ protein [K02413]
BUPH_03729: flagellar hook-length control protein FliK [K02414]
BUPH_03730: flagellar FliL protein [K02415]
BUPH_03731: flagellar motor switch protein FliM [K02416]
BUPH_03732: flagellar motor switch protein FliN/FliY [K02417]
BUPH_03733: flagellar protein FliO/FliZ [K02418]
BUPH_03734: flagellar biosynthetic protein FliP [K02419]
BUPH_03735: flagellar biosynthetic protein FliQ [K02420]
BUPH_03736: flagellar biosynthetic protein FliR [K02421]
BUPH_03756: flagellar biosynthesis protein FlhA [K02400]
BUPH_03757: flagellar biosynthetic protein FlhB [K02401]
BUPH_03749: flagella basal body P-ring formation protein FlgA [K02386]
BUPH_03748: flagellar basal-body rod protein FlgB [K02387]
BUPH_03747: flagellar basal-body rod protein FlgC [K02388]
BUPH_03746: flagellar basal-body rod modification protein FlgD [K02389]
BUPH_03745: flagellar hook protein FlgE [K02390]
BUPH_03744: flagellar basal-body rod protein FlgF [K02391]
BUPH_03743: flagellar basal-body rod protein FlgG [K02392]
BUPH_06311: flagellar L-ring protein precursor FlgH [K02393]
BUPH_03742: flagellar L-ring protein precursor FlgH [K02393]
BUPH_03741: flagellar P-ring protein precursor FlgI [K02394]
BUPH_03740: flagellar protein FlgJ [K02395]
BUPH_03738: flagellar hook-associated protein 1 FlgK [K02396]
BUPH_03737: flagellar hook-associated protein 3 FlgL [K02397]
BUPH_03784: flagellin [K02406]
BUPH_03785: flagellar hook-associated protein 2 [K02407]
BUPH_03722: flagellar protein FliS [K02422]
BUPH_03721: flagellar protein FliT [K02423]
BUPH_03786: hypothetical protein [K02423]
BUPH_00672: chemotaxis protein MotA [K02556]
BUPH_03771: chemotaxis protein MotA [K02556]
BUPH_05865: chemotaxis protein MotA [K02556]
BUPH_00671: chemotaxis protein MotB [K02557]
BUPH_03770: chemotaxis protein MotB [K02557]
BUPH_05866: chemotaxis protein MotB [K02557]
BUPH_03750: negative regulator of flagellin synthesis FlgM [K02398]
BUPH_03751: flagella synthesis protein FlgN [K02399]
BUPH_02958: polar amino acid transport system substrate-binding protein [K02424]
BUPH_02375: polar amino acid transport system substrate-binding protein [K02424]
BUPH_01526: RNA polymerase primary sigma factor [K03086]
BUPH_01650: RNA polymerase primary sigma factor [K03086]
BUPH_00713: flagellar transcriptional activator FlhD [K02403]
BUPH_03773: flagellar transcriptional activator FlhD [K02403]
BUPH_00714: flagellar transcriptional activator FlhC [K02402]
BUPH_03772: flagellar transcriptional activator FlhC [K02402]
BUPH_00301: RNA polymerase sigma-54 factor [K03092]
BUPH_04209: RNA polymerase sigma-54 factor [K03092]
BUPH_03753: RNA polymerase sigma factor for flagellar operon FliA [K02405]

Name of this pathway: Flagellar assembly - Paraburkholderia phenoliruptrix
KEGG pathway bpx02040
Class: Cellular Processes > Cell motility
